Organism: Micromonospora coxensis. Proteins placed by automatic annotation (unreviewed entries).

Sub-pathway: NH(3) and pyruvate from L-alanine
Step 1 of 1: alanine dehydrogenase (EC 1.4.1.1). Genes: GA0070614_5441 (A0A1C5JVR8)
  L-alanine + NAD(+) + H2O = pyruvate + NH4(+) + NADH + H(+) [RHEA:18405]

Pathway: L-alanine degradation via dehydrogenase pathway (amino-acid degradation) in Micromonospora coxensis.
